3-chlorocatechol degradation in Cupriavidus necator H16

Class: Aromatic compound metabolism. Proteins placed by automatic annotation (unreviewed entries).

Other members. Genes: catB4 (H16_B0536, Q0K3U1), catB3 (H16_A1966, Q0KAA4), catB1 (PHG405, Q7WWT7), catB2 (PHG394, Q7WWU8)
